Organism: Acer truncatum
Source: MapMan bin assignment (PLAZA 5.0)

Genes assigned to this bin (1):
- Atru.chr5.2403

MapMan bin: Protein modification > cysteine disulfide formation > mitochondrion > sulfhydryl oxidase (ERV1)
Identifier: 18.12.3.1
Parent bin: Protein modification > cysteine disulfide formation > mitochondrion
